# Secondary metabolism > terpenoids > carotenoid biosynthesis > xanthophylls > violaxanthin de-epoxidase (VDE)

Organism: Daucus carota
Source: MapMan bin assignment (PLAZA 5.0)

Genes assigned to this bin (1):
- DCAR_013654

Identifier: 9.1.6.2.2
Parent bin: Secondary metabolism > terpenoids > carotenoid biosynthesis > xanthophylls
